# Taurine and hypotaurine metabolism - Neisseria zoodegmatis
KEGG pathway nzo00430
Organism: Neisseria zoodegmatis (Prokaryotes > Bacteria > Betaproteobacteria > Neisseria)
Derived from the reference map by orthology, which does not show that the pathway is active here.
Class: Metabolism > Metabolism of other amino acids

Phosphate acetyltransferase-acetate kinase pathway, acetyl-CoA => acetate (module M00579, complete in this genome)
1. Acetyl-CoA <=> Acetyl phosphate. Acetyl-CoA + Orthophosphate <=> CoA + Acetyl phosphate (R00230, EC 2.3.1.8). Catalysed by phosphate acetyltransferase: pta (SAMEA4504057_0795).
2. Acetyl phosphate <=> Acetate. ATP + Acetate <=> ADP + Acetyl phosphate (R00315, EC 2.7.2.1). Catalysed by acetate kinase: ackA_1 (SAMEA4504057_1639), ackA_2 (SAMEA4504057_1913).

Further reactions
- Taurine => 5-L-Glutamyl-taurine. (5-L-Glutamyl)-peptide + Taurine <=> Peptide + 5-L-Glutamyl-taurine (R01687, EC 2.3.2.2). Catalysed by gamma-glutamyltranspeptidase / glutathione hydrolase: ggt (SAMEA4504057_0311).

Modules complete in this genome
- Phosphate acetyltransferase-acetate kinase pathway, acetyl-CoA => acetate (M00579)
